Xylan degradation in Xylaria multiplex

Class: Glycan degradation. Proteins placed by automatic annotation (unreviewed entries).

Other members. Genes: GQX73_g8281 (A0A7C8MP60), GQX73_g4484 (A0A7C8MQQ9), GQX73_g5401 (A0A7C8MS84), GQX73_g5086 (A0A7C8MTY6), GQX73_g3093 (A0A7C8MXD8), GQX73_g9875 (A0A7C8N0Q5)
